Organism: Paenacidovorax monticola. Proteins placed by automatic annotation (unreviewed entries).

Sub-pathway: malonyl-CoA from acetyl-CoA
Step 1 of 1: biotin carboxylase (EC 6.3.4.14). Genes: accC (H9L24_11870, A0A7H0HBB6)
  N(6)-biotinyl-L-lysyl-[protein] + hydrogencarbonate + ATP = N(6)-carboxybiotinyl-L-lysyl-[protein] + ADP + phosphate + H(+) [RHEA:13501]
Step 1 of 1: acetyl-CoA carboxytransferase (EC 2.1.3.15). Genes: accA (H9L24_22105, A0A7H0HFX9), accD (H9L24_09470, A0A7H0HK82)
  N(6)-carboxybiotinyl-L-lysyl-[protein] + acetyl-CoA = N(6)-biotinyl-L-lysyl-[protein] + malonyl-CoA [RHEA:54728]

Pathway: malonyl-CoA biosynthesis (lipid metabolism) in Paenacidovorax monticola.
